Non-phosphorylated Entner-Doudoroff pathway in Sulfodiicoccus acidiphilus HS-1

Genome GCF_003967175.1 (Crenarchaeota); 9 of 11 orthologous groups present.

- Gdh, Glucose 1-dehydrogenase (COG1063; EC 1.1.1.47): HS1genome_RS03355 (WP_232018781.1, 301 aa), HS1genome_RS05995 (WP_126450015.1, 332 aa), HS1genome_RS08065 (WP_126450337.1, 365 aa), HS1genome_RS10140 (WP_158613802.1, 340 aa)
  (1) D-glucose + NADP(+) = D-glucono-1,5-lactone + NADPH + H(+). (2) D-glucose + NAD(+) = D-glucono-1,5-lactone + NADH + H(+)
- Gld, Glucose 1-dehydrogenase (COG2303; EC 1.1.5.9): HS1genome_RS02280 (WP_126449340.1, 491 aa)
  a quinone + D-glucose = D-glucono-1,5-lactone + a quinol
- Gnl, Gluconolactonase (COG3386; EC 3.1.1.17): HS1genome_RS10340 (WP_126450982.1, 274 aa)
  D-glucono-1,5-lactone + H2O = D-gluconate + H(+)
- GntF, Gluconate kinase (COG1070; EC 2.7.1.12): HS1genome_RS09145 (WP_126450649.1, 501 aa), HS1genome_RS10135 (WP_158613800.1, 280 aa), HS1genome_RS12140 (WP_158613801.1, 208 aa)
  D-gluconate + ATP = 6-phospho-D-gluconate + ADP + H(+)
- Gad, Gluconate dehydratase (COG4948; EC 4.2.1.39): HS1genome_RS02095 (WP_126449307.1, 393 aa), HS1genome_RS06730 (WP_126450125.1, 372 aa), HS1genome_RS08220 (WP_126450363.1, 419 aa), HS1genome_RS09065 (WP_126450624.1, 368 aa), HS1genome_RS09810 (WP_126450850.1, 373 aa)
  D-gluconate = 2-dehydro-3-deoxy-D-gluconate + H2O
- CutA, Glyceraldehyde dehydrogenase large chain (COG1529; EC 1.2.99.8): HS1genome_RS02185 (WP_126449319.1, 791 aa), HS1genome_RS02295 (WP_126449346.1, 760 aa), HS1genome_RS02370 (WP_269470936.1, 541 aa), HS1genome_RS02720 (WP_126449460.1, 811 aa), HS1genome_RS03025 (WP_126449550.1, 729 aa), HS1genome_RS06005 (WP_126450017.1, 714 aa), HS1genome_RS06350 (WP_126450068.1, 742 aa), HS1genome_RS07915 (WP_269470929.1, 539 aa), HS1genome_RS08040 (WP_126450332.1, 682 aa), HS1genome_RS10475 (WP_158613813.1, 774 aa), HS1genome_RS10795 (WP_126451060.1, 674 aa), HS1genome_RS12945 (WP_158613677.1, 259 aa)
  D-glyceraldehyde + A + H2O = (R)-glycerate + AH2 + H(+)
- CutB, Glyceraldehyde dehydrogenase medium chain (COG1319; EC 1.2.99.8): HS1genome_RS02260 (WP_126449335.1, 281 aa), HS1genome_RS02355 (WP_126449361.1, 287 aa), HS1genome_RS02785 (WP_126449485.1, 301 aa), HS1genome_RS06280 (WP_126450056.1, 279 aa), HS1genome_RS06360 (WP_126450070.1, 280 aa), HS1genome_RS10470 (WP_126451006.1, 270 aa)
  D-glyceraldehyde + A + H2O = (R)-glycerate + AH2 + H(+)
- CutC, Glyceraldehyde dehydrogenase small chain (COG2080; EC 1.2.99.8): HS1genome_RS02265 (WP_126449336.1, 169 aa), HS1genome_RS02360 (WP_269470935.1, 166 aa), HS1genome_RS02790 (WP_126449487.1, 162 aa), HS1genome_RS02810 (WP_126449495.1, 157 aa), HS1genome_RS06275 (WP_126450055.1, 163 aa), HS1genome_RS06355 (WP_126450069.1, 163 aa), HS1genome_RS10465 (WP_126451005.1, 157 aa)
  D-glyceraldehyde + A + H2O = (R)-glycerate + AH2 + H(+)
- GckA, Glycerate 2-kinase (COG2379; EC 2.7.1.165): HS1genome_RS01195 (WP_158613655.1, 409 aa)
  (R)-glycerate + ATP = (2R)-2-phosphoglycerate + ADP + H(+)
Not found in this genome: GntK (COG3265), GarK (COG1929)
